Pathway: Two-component system - Candidatus Dehalogenimonas loeffleri
KEGG pathway dlf02020
Organism: Candidatus Dehalogenimonas loeffleri (Prokaryotes > Bacteria > Chloroflexota > Dehalogenimonas)
Projected from a reference pathway through KEGG orthologs, so not all of it need apply to this organism.
Only part of this genome's gene assignments is listed here.
Class: Environmental Information Processing > Signal transduction

Genes:
  dnaA (V8247_04560): chromosomal replication initiator protein [K02313]
  V8247_00720: archaeal flagellin FlaB [K07325]
